Polyprenyl Metabolism in Longispora albida DSM 44784
Subsystem of EMBL GEMs Longispora albida DSM 44784, a genome-scale metabolic model of Longispora albida DSM 44784. It holds 4 reactions and 1 gene.
The model file names no subsystems; reactions are grouped by the subsystem or pathway that their identifiers have in BiGG, VMH, KEGG or MetaCyc, so a group may be only a fragment of its pathway.

- Farnesyl diphosphate + 7 Isopentenyl diphosphate => 7 Diphosphate + (E,E,E,E,E,E,E,Z,Z) Decaprenyl diphosphate in the cytosol. DCPDPS, no gene assigned.
- Isopentenyl diphosphate + (E,E,E,E,E,E,E,Z,Z) Decaprenyl diphosphate => Diphosphate + Undecaprenyl diphosphate in the cytosol. UDPDPS2, encoded by WP_018349277.1.
- Farnesyl diphosphate + 7 Isopentenyl diphosphate => 7 Diphosphate + All trans Decaprenyl diphosphate in the cytosol. Decaprenyl synthase (EC 2.5.1.91), no gene assigned.
- Isopentenyl diphosphate + All trans Decaprenyl diphosphate => Diphosphate + Undecaprenyl diphosphate in the cytosol. Undecaprenyl-diphosphate synthase, encoded by WP_018349277.1.